Organism: Aquilegia oxysepala
Source: MapMan bin assignment (PLAZA 5.0)

Peroxisomal long-chain acyl-CoA synthetase (1):
Aqoxy5G00499

Core beta-oxidation (7):
Aqoxy1G02246_Aqoxy1G02247, Aqoxy5G01973, Aqoxy7G01587, Aqoxy7G01586, Aqoxy5G00773, Aqoxy4G02528, Aqoxy2G03789

Alternative beta-oxidation (2):
Aqoxy5G00789, Aqoxy6G01867

Alpha-oxidation (1):
Aqoxy3G03058_Aqoxy3G03059

Auxiliary activities (7):
Aqoxy3G03956, Aqoxy4G00277, Aqoxy1G03141, Aqoxy1G01416, Aqoxy7G01670, Aqoxy1G02130, Aqoxy5G03240

Glyoxylate cycle (8):
Aqoxy1G02147 Aqoxy3G01456 Aqoxy5G01880 Aqoxy6G01998 Aqoxy4G01979 Aqoxy1G01921 Aqoxy4G00197 Aqoxy2G02783

MapMan bin: Lipid metabolism > lipid degradation > fatty acid degradation
Identifier: 5.7.3
Parent bin: Lipid metabolism > lipid degradation
Child terms with annotated genes: Lipid metabolism > lipid degradation > fatty acid degradation > peroxisomal long-chain acyl-CoA synthetase (LACS6/7) (1); Lipid metabolism > lipid degradation > fatty acid degradation > core beta-oxidation (7); Lipid metabolism > lipid degradation > fatty acid degradation > alternative beta-oxidation (2); Lipid metabolism > lipid degradation > fatty acid degradation > alpha-oxidation (1); Lipid metabolism > lipid degradation > fatty acid degradation > auxiliary degradation activities (7); Lipid metabolism > lipid degradation > fatty acid degradation > glyoxylate cycle (8)
